Pathway: Pinene, camphor and geraniol degradation - Chitiniphilus purpureus
KEGG pathway chic00907
Organism: Chitiniphilus purpureus (Prokaryotes > Bacteria > Betaproteobacteria > Chitiniphilus)
The steps and any description are KEGG's general ones. This genome's genes are matched to them by orthology.
Only part of this genome's gene assignments is listed here.
Class: Metabolism > Metabolism of terpenoids and polyketides

Reactions:
* 7-Methyl-3-oxo-6-octenoyl-CoA => 5-Methylhex-4-enoyl-CoA. 7-Methyl-3-oxo-6-octenoyl-CoA + CoA <=> 5-Methylhex-4-enoyl-CoA + Acetyl-CoA (R08091, EC 2.3.1.16). Catalysed by acetyl-CoA acyltransferase: N8I74_12295.
* 5-Methyl-3-oxo-4-hexenoyl-CoA => 3-Methylcrotonyl-CoA. 5-Methyl-3-oxo-4-hexenoyl-CoA + CoA <=> 3-Methylcrotonyl-CoA + Acetyl-CoA (R08095, EC 2.3.1.16). Catalysed by acetyl-CoA acyltransferase: N8I74_12295.
